IMP biosynthesis via salvage pathway in Lichenibacterium ramalinae

Class: Purine metabolism. Proteins placed by automatic annotation (unreviewed entries).

Sub-pathway: IMP from hypoxanthine
Step 1 of 1: hypoxanthine phosphoribosyltransferase (EC 2.4.2.8). Genes: hpt (D3272_00670, A0A4V1RJ85)
  IMP + diphosphate = hypoxanthine + 5-phospho-alpha-D-ribose 1-diphosphate [RHEA:17973]
  GMP + diphosphate = guanine + 5-phospho-alpha-D-ribose 1-diphosphate [RHEA:25424]
